Pathway: Chloroalkane and chloroalkene degradation - Chromobacterium subtsugae
KEGG pathway csut00625
Organism: Chromobacterium subtsugae (Prokaryotes > Bacteria > Betaproteobacteria > Chromobacterium)
Projected from a reference pathway through KEGG orthologs, so not all of it need apply to this organism.
Only part of this genome's gene assignments is listed here.
Class: Metabolism > Xenobiotics biodegradation and metabolism

Reactions
- trans-3-Chloro-2-propene-1-ol => trans-3-Chloroallyl aldehyde. trans-3-Chloro-2-propene-1-ol + NAD+ <=> trans-3-Chloroallyl aldehyde + NADH + H+ (R05233, EC 1.1.1.1). Catalysed by S-(hydroxymethyl)glutathione dehydrogenase / alcohol dehydrogenase: U6115_03515; acetaldehyde dehydrogenase / alcohol dehydrogenase: adhE (U6115_18930).
- cis-3-Chloro-2-propene-1-ol => cis-3-Chloroallyl aldehyde. cis-3-Chloro-2-propene-1-ol + NAD+ <=> cis-3-Chloroallyl aldehyde + NADH + H+ (R05234, EC 1.1.1.1). Catalysed by S-(hydroxymethyl)glutathione dehydrogenase / alcohol dehydrogenase: U6115_03515; acetaldehyde dehydrogenase / alcohol dehydrogenase: adhE.
